One subsystem of EMBL GEMs Nocardia rhamnosiphila NBRC 108938 NRRL B 24637, a genome-scale metabolic model of Nocardia rhamnosiphila NBRC 108938 NRRL B 24637: 4 reactions and 4 genes.
The model file names no subsystems; reactions are grouped by the subsystem or pathway that their identifiers have in BiGG, VMH, KEGG or MetaCyc, so a group may be only a fragment of its pathway.

reaction | equation | compartment | EC | gene rule | PMID
FMNH2 dependent monooxygenase | Reduced FMN + O2 + Taurine → Aminoacetaldehyde + FMN + H+ + H2O + Sulfite | cytosol | - | NRH01S_RS29775 [WP_030525406_1] | -
Aminoacetaldehyde oxidation | Aminoacetaldehyde + H2O + NAD+ → Glycine + 2 H+ + NADH | cytosol | - | adh [WP_030522162_1] | -
MSHAMID | H2O + Bimane conjugated mycothiol (mtb) → 1D-myo-inositol 2-deoxy-D-glucopyranoside + Acetyl-cystine-bimane | cytosol | - | WP_081876936.1 | -
Mycothiol synthase | Acetyl-CoA + Cys-1D-myo-inositol 2-deoxy-D-glucopyranoside → CoA + Mycothiol (reduced) | cytosol | - | WP_036514710.1 | -

Subsystem: Sulfur metabolism